KRIT1
Organism: Homo sapiens
Evidence: text mining, prediction, high-throughput screens or automatic expansion of pathway diagrams; not curated as such by hand
Identifier: O00522
Protein name: Krev interaction trapped protein 1

Text-mined or predicted regulation:
1. Transcription factors without a cited paper, each regulates transcription of KRIT1: CEBPA, CTCF, ETS1, FOXA1 [PAZAR, DoRothEA confidence D]; NR2C2 [HOCOMOCO, ReMap, DoRothEA confidence C]